MapMan bin: Protein modification > phosphorylation > CMGC protein kinase superfamily > CDK protein kinase families > protein kinase (CDKF/CDK20)
Species: Davidia involucrata
Database: MapMan bin assignment (PLAZA 5.0)
Identifier: 18.4.3.1.6
Parent bin: Protein modification > phosphorylation > CMGC protein kinase superfamily > CDK protein kinase families

Genes assigned to this bin (2):
- Dinv41626
- Dinv36659
